Protein neddylation in Homarus americanus

Class: Protein modification. Proteins placed by automatic annotation (unreviewed entries).

Other members. Genes: UBA3-L (Hamer_G011141, A0A8J5MWJ0), nae1-L (Hamer_G021146, A0A8J5N9I3)
